Glutathione biosynthesis in Sphingopyxis flava

Class: Sulfur metabolism. Proteins placed by automatic annotation (unreviewed entries).

Sub-pathway: glutathione from L-cysteine and L-glutamate
Step 2 of 2: glutathione synthase (EC 6.3.2.3). Genes: gshB (SAMN06295937_102314, A0A1T5ELZ8)
  gamma-L-glutamyl-L-cysteine + glycine + ATP = glutathione + ADP + phosphate + H(+) [RHEA:13557]
